MapMan bin: Chromatin organisation > post-translational histone modification > histone acetylation > NuA4 histone acetyltransferase complex > module shared with NuA4/SWR1 complexes > component ARP4
Species: Dioscorea dumetorum
Database: MapMan bin assignment (PLAZA 5.0)
Identifier: 12.3.1.1.5.1
Parent bin: Chromatin organisation > post-translational histone modification > histone acetylation > NuA4 histone acetyltransferase complex > module shared with NuA4/SWR1 complexes

Genes assigned to this bin (1):
- DDU914G0229
